A KEGG organism pathway
Organism: Bacteroides caecimuris (Prokaryotes > Bacteria > Bacteroidota > Bacteroides)
Derived from the reference map by orthology, which does not show that the pathway is active here.
Only part of this genome's gene assignments is listed here.

Reaction sequence 1:
1. 3-Phospho-D-glycerate => 3-Phosphonooxypyruvate. 3-Phospho-D-glycerate + NAD+ <=> 3-Phosphonooxypyruvate + NADH + H+ (R01513, EC 1.1.1.95). Catalysed by D-3-phosphoglycerate dehydrogenase / 2-oxoglutarate reductase: A4V03_07230.
2. 3-Phosphonooxypyruvate => O-Phospho-L-serine. O-Phospho-L-serine + 2-Oxoglutarate <=> 3-Phosphonooxypyruvate + L-Glutamate (R04173, EC 2.6.1.52). Catalysed by phosphoserine aminotransferase: A4V03_07225.
3. O-Phospho-L-serine => L-Serine. O-Phospho-L-serine + H2O <=> L-Serine + Orthophosphate (R00582, EC 3.1.3.3). Catalysed by phosphoserine phosphatase: A4V03_08650.

Reaction sequence 2 (genes listed for only part of it):
1. D-Ribulose 5-phosphate + Formaldehyde => D-arabino-Hex-3-ulose 6-phosphate. Reaction R05338.
2. D-arabino-Hex-3-ulose 6-phosphate => D-Fructose 6-phosphate. Reaction R05339.
3. D-Fructose 6-phosphate => D-Fructose 1,6-bisphosphate. ATP + D-Fructose 6-phosphate <=> ADP + D-Fructose 1,6-bisphosphate (R00756, EC 2.7.1.11). Catalysed by 6-phosphofructokinase 1: A4V03_13445; ATP-dependent phosphofructokinase / diphosphate-dependent phosphofructokinase: A4V03_19170.
4. D-Fructose 1,6-bisphosphate <=> D-Glyceraldehyde 3-phosphate. D-Fructose 1,6-bisphosphate <=> Glycerone phosphate + D-Glyceraldehyde 3-phosphate (R01068, EC 4.1.2.13). Catalysed by fructose-bisphosphate aldolase, class II: A4V03_12445.

Further reactions:
  Glycine => L-Serine. 5,10-Methylenetetrahydrofolate + Glycine + H2O <=> Tetrahydrofolate + L-Serine (R00945, EC 2.1.2.1). Catalysed by glycine hydroxymethyltransferase: glyA (A4V03_09135).
  Hydroxypyruvate => D-Glycerate. D-Glycerate + NAD+ <=> Hydroxypyruvate + NADH + H+ (R01388, EC 1.1.1.29). Catalysed by glycerate dehydrogenase: A4V03_07090.
  2-Phospho-D-glycerate <=> Phosphoenolpyruvate. 2-Phospho-D-glycerate <=> Phosphoenolpyruvate + H2O (R00658, EC 4.2.1.11). Catalysed by enolase 1/2/3: A4V03_04315.
  Oxaloacetate => (S)-Malate. (S)-Malate + NAD+ <=> Oxaloacetate + NADH + H+ (R00342, EC 1.1.1.37). Catalysed by malate dehydrogenase: A4V03_01535, A4V03_15615.
  Acetate <=> Acetyl phosphate. ATP + Acetate <=> ADP + Acetyl phosphate (R00315, EC 2.7.2.1). Catalysed by acetate kinase: A4V03_00530.
  Acetyl phosphate <=> Acetyl-CoA. Acetyl-CoA + Orthophosphate <=> CoA + Acetyl phosphate (R00230, EC 2.3.1.8). Catalysed by phosphate acetyltransferase: A4V03_00525.
  Acetate <=> Acetyl-CoA. ATP + Acetate + CoA <=> AMP + Diphosphate + Acetyl-CoA (R00235, EC 6.2.1.1). Catalysed by acetyl-CoA synthetase: A4V03_00805.
  (2R)-3-Sulfolactate => 3-Sulfopyruvate. (2R)-3-Sulfolactate + NAD+ <=> 3-Sulfopyruvate + NADH + H+ (R07136, EC 1.1.1.37). Catalysed by malate dehydrogenase: A4V03_01535, A4V03_15615.
  D-Fructose 1,6-bisphosphate => D-Fructose 6-phosphate. D-Fructose 1,6-bisphosphate + H2O <=> D-Fructose 6-phosphate + Orthophosphate (R00762, EC 3.1.3.11). Catalysed by fructose-1,6-bisphosphatase III: A4V03_06995.
  L-Serine => 5,10-Methylenetetrahydromethanopterin. L-Serine + 5,6,7,8-Tetrahydromethanopterin <=> 5,10-Methylenetetrahydromethanopterin + Glycine + H2O (R09099, EC 2.1.2.1). Catalysed by glycine hydroxymethyltransferase: glyA.
  2-Phospho-D-glycerate <=> 3-Phospho-D-glycerate (R01518, EC 5.4.2.12). Catalysed by 2,3-bisphosphoglycerate-independent phosphoglycerate mutase: A4V03_19510; 2,3-bisphosphoglycerate-independent phosphoglycerate mutase: A4V03_14605.

The pathway described above: Methane metabolism - Bacteroides caecimuris
KEGG pathway bcae00680
Class: Metabolism > Energy metabolism

Methane is metabolized principally by methanotrophs and methanogens in the global carbon cycle. Methanotrophs consume methane as the only source of carbon, while methanogens produce methane as a metabolic byproduct. Methylotrophs, which are microorganisms that can obtain energy for growth by oxidizing one-carbon compounds, such as methanol and methane, are situated between methanotrophs and methanogens. Methanogens can obtain energy for growth by converting a limited number of substrates to methane under anaerobic conditions. Three types of methanogenic pathways are known: CO2 to methane, methanol to methane, and acetate to methane. Methanogens use 2-mercaptoethanesulfonate (CoM; coenzyme M) as the terminal methyl carrier in methanogenesis and have four enzymes for CoM biosynthesis. Coenzyme B-Coenzyme M heterodisulfide reductase (Hdr), requiring for the final reaction steps of methanogenic pathway, is divided into two types: cytoplasmic HdrABC in most methanogens and membrane-bound HdrED in Methanosarcina species. In methanotrophs and methyltrophs methane is oxidized to form formaldehyde, which is at the diverging point for further oxidation to CO2 for energy source and assimilation for biosynthesis. There are three pathways that convert formaldehyde to C2 or C3 compounds: serine pathway, ribulose monophosphate pathway, and xylulose monophosphate pathway. The first two pathways are found in prokaryotes and the third is found in yeast. As a special case of methylotrophs, various amines can be used as carbon sources in trimethylamine metabolism.

Modules complete in this genome:
  Serine biosynthesis, glycerate-3P => serine (M00020)
